A KEGG organism pathway
Organism: Candidatus Competibacteraceae bacterium Lyne_18-Q3-R50-59_BATAC.383_cln (Prokaryotes > Bacteria > other Gammaproteobacteria > unclassified Gammaproteobacteria)
Projected from a reference pathway through KEGG orthologs, so not all of it need apply to this organism.
Only part of this genome's gene assignments is listed here.

## Reaction sequence 1 (genes listed for only part of it)
1. alpha-D-Glucose => alpha-D-Glucose 6-phosphate. Polyphosphate + alpha-D-Glucose <=> Polyphosphate + alpha-D-Glucose 6-phosphate (R02189, EC 2.7.1.63). Catalysed by polyphosphate glucokinase: IPM89_12095.
2. alpha-D-Glucose 6-phosphate <=> D-Fructose 6-phosphate (R13199, EC 5.3.1.9). Catalysed by glucose-6-phosphate isomerase: pgi (IPM89_04445).
3. D-Fructose 6-phosphate => D-Fructose 1,6-bisphosphate. ATP + D-Fructose 6-phosphate <=> ADP + D-Fructose 1,6-bisphosphate (R00756, EC 2.7.1.11). Catalysed by ATP-dependent phosphofructokinase / diphosphate-dependent phosphofructokinase: IPM89_05780.
4. D-Fructose 1,6-bisphosphate <=> Glycerone phosphate + D-Glyceraldehyde 3-phosphate (R01068, EC 4.1.2.13). Catalysed by fructose-bisphosphate aldolase, class II: fbaA (IPM89_03885).
5. Glycerone phosphate <=> D-Glyceraldehyde 3-phosphate. D-Glyceraldehyde 3-phosphate <=> Glycerone phosphate (R01015, EC 5.3.1.1). Catalysed by triosephosphate isomerase (TIM): IPM89_01220.
6. D-Glyceraldehyde 3-phosphate <=> 3-Phospho-D-glyceroyl phosphate. D-Glyceraldehyde 3-phosphate + Orthophosphate + NAD+ <=> 3-Phospho-D-glyceroyl phosphate + NADH + H+ (R01061, EC 1.2.1.12). Catalysed by glyceraldehyde 3-phosphate dehydrogenase (phosphorylating): gap (IPM89_02180).
7. 3-Phospho-D-glyceroyl phosphate <=> 3-Phospho-D-glycerate. Reaction R01512.
8. 3-Phospho-D-glycerate <=> 2-Phospho-D-glycerate. 2-Phospho-D-glycerate <=> 3-Phospho-D-glycerate (R01518, EC 5.4.2.11). Catalysed by 2,3-bisphosphoglycerate-dependent phosphoglycerate mutase: gpmA (IPM89_01900).
9. 2-Phospho-D-glycerate <=> Phosphoenolpyruvate. 2-Phospho-D-glycerate <=> Phosphoenolpyruvate + H2O (R00658, EC 4.2.1.11). Catalysed by enolase 1/2/3: eno (IPM89_12420).
10. Phosphoenolpyruvate => Pyruvate. ATP + Pyruvate <=> ADP + Phosphoenolpyruvate (R00200, EC 2.7.1.40). Catalysed by pyruvate kinase: pyk (IPM89_02940).

## Reaction sequence 2 (genes listed for only part of it)
1. Oxaloacetate => Phosphoenolpyruvate. GTP + Oxaloacetate <=> GDP + Phosphoenolpyruvate + CO2 (R00431, EC 4.1.1.32). Catalysed by phosphoenolpyruvate carboxykinase (GTP): IPM89_06795. Alternatively: ITP + Oxaloacetate <=> IDP + Phosphoenolpyruvate + CO2 (R00726, EC 4.1.1.32). Catalysed by phosphoenolpyruvate carboxykinase (GTP): IPM89_06795.
2. Phosphoenolpyruvate <=> 2-Phospho-D-glycerate. Reaction R00658 (eno), as in step 9 of reaction sequence 1.
3. 2-Phospho-D-glycerate <=> 3-Phospho-D-glycerate. Reaction R01518 (gpmA), as in step 8 of reaction sequence 1.
4. 3-Phospho-D-glycerate <=> 3-Phospho-D-glyceroyl phosphate. Reaction R01512.
5. 3-Phospho-D-glyceroyl phosphate <=> D-Glyceraldehyde 3-phosphate. Reaction R01061 (gap), as in step 6 of reaction sequence 1.
6. D-Glyceraldehyde 3-phosphate <=> Glycerone phosphate. Reaction R01015 (IPM89_01220), as in step 5 of reaction sequence 1.
7. Glycerone phosphate + D-Glyceraldehyde 3-phosphate <=> D-Fructose 1,6-bisphosphate. Reaction R01068 (fbaA), as in step 4 of reaction sequence 1.
8. D-Fructose 1,6-bisphosphate => D-Fructose 6-phosphate. D-Fructose 1,6-bisphosphate + H2O <=> D-Fructose 6-phosphate + Orthophosphate (R00762, EC 3.1.3.11). Catalysed by fructose-1,6-bisphosphatase I: IPM89_10585.

## Reaction sequence 3
1. Pyruvate + Thiamin diphosphate => 2-(alpha-Hydroxyethyl)thiamine diphosphate. Pyruvate + Thiamin diphosphate <=> 2-(alpha-Hydroxyethyl)thiamine diphosphate + CO2 (R00014, EC 1.2.4.1). Catalysed by pyruvate dehydrogenase E1 component: aceE (IPM89_02625).
2. 2-(alpha-Hydroxyethyl)thiamine diphosphate + Enzyme N6-(lipoyl)lysine <=> [Dihydrolipoyllysine-residue acetyltransferase] S-acetyldihydrolipoyllysine + Thiamin diphosphate (R03270, EC 1.2.4.1). Catalysed by pyruvate dehydrogenase E1 component: aceE.
3. [Dihydrolipoyllysine-residue acetyltransferase] S-acetyldihydrolipoyllysine <=> Acetyl-CoA + Enzyme N6-(dihydrolipoyl)lysine. Acetyl-CoA + Enzyme N6-(dihydrolipoyl)lysine <=> CoA + [Dihydrolipoyllysine-residue acetyltransferase] S-acetyldihydrolipoyllysine (R02569, EC 2.3.1.12). Catalysed by pyruvate dehydrogenase E2 component (dihydrolipoyllysine-residue acetyltransferase): aceF (IPM89_02620).
* Alternative to steps 1-3: Pyruvate => Acetyl-CoA. Pyruvate + CoA + NAD+ <=> Acetyl-CoA + CO2 + NADH + H+ (R00209, EC 1.2.1.104). Catalysed by pyruvate dehydrogenase E1 component: aceE; dihydrolipoyl dehydrogenase: lpdA (IPM89_11715); pyruvate dehydrogenase E2 component (dihydrolipoyllysine-residue acetyltransferase): aceF. Alternatively: 2 Reduced ferredoxin + Acetyl-CoA + CO2 + 2 H+ <=> 2 Oxidized ferredoxin + Pyruvate + CoA (R01196, EC 1.2.7.1). Catalysed by pyruvate-ferredoxin/flavodoxin oxidoreductase: nifJ (IPM89_00995). Alternatively: Pyruvate + CoA + Oxidized flavodoxin <=> Acetyl-CoA + CO2 + Reduced flavodoxin (R10866, EC 1.2.8.1). Catalysed by pyruvate-ferredoxin/flavodoxin oxidoreductase: nifJ.
4. Enzyme N6-(dihydrolipoyl)lysine <=> Enzyme N6-(lipoyl)lysine. Enzyme N6-(dihydrolipoyl)lysine + NAD+ <=> Enzyme N6-(lipoyl)lysine + NADH + H+ (R07618, EC 1.8.1.4). Catalysed by dihydrolipoyl dehydrogenase: lpdA.

## Further reactions
* beta-D-Glucose => beta-D-Glucose 6-phosphate. Polyphosphate + beta-D-Glucose <=> Polyphosphate + beta-D-Glucose 6-phosphate (R02187, EC 2.7.1.63). Catalysed by polyphosphate glucokinase: IPM89_12095.
* alpha-D-Glucose 6-phosphate <=> beta-D-Glucose 6-phosphate (R02739, EC 5.3.1.9). Catalysed by glucose-6-phosphate isomerase: pgi.
* alpha-D-Glucose 6-phosphate <=> beta-D-Fructose 6-phosphate (R02740, EC 5.3.1.9). Catalysed by glucose-6-phosphate isomerase: pgi.
* D-Fructose 6-phosphate <=> D-Fructose 1,6-bisphosphate. Diphosphate + D-Fructose 6-phosphate <=> Orthophosphate + D-Fructose 1,6-bisphosphate (R00764, EC 2.7.1.90). Catalysed by ATP-dependent phosphofructokinase / diphosphate-dependent phosphofructokinase: IPM89_05780.
* Pyruvate <=> Phosphoenolpyruvate. ATP + Pyruvate + Orthophosphate <=> AMP + Phosphoenolpyruvate + Diphosphate (R00206, EC 2.7.9.1). Catalysed by pyruvate, orthophosphate dikinase: IPM89_00790.
* Acetate => Acetyl-CoA. ATP + Acetate + CoA <=> AMP + Diphosphate + Acetyl-CoA (R00235, EC 6.2.1.1). Catalysed by acetyl-CoA synthetase: acsA (IPM89_03960), acs (IPM89_11690).
* Ethanol <=> Acetaldehyde. Ethanol + NADP+ <=> Acetaldehyde + NADPH + H+ (R00746, EC 1.1.1.2). Catalysed by alcohol/geraniol dehydrogenase (NADP+): IPM89_10240.
* D-Glucose 1-phosphate <=> alpha-D-Glucose 6-phosphate (R00959, EC 5.4.2.2). Catalysed by phosphoglucomutase: IPM89_00320.
* D-Glucose => alpha-D-Glucose 6-phosphate. Protein N(pi)-phospho-L-histidine + D-Glucose <=> Protein histidine + alpha-D-Glucose 6-phosphate (R02738, EC 2.7.1.199). Catalysed by glucose PTS system EIICB or EIICBA component: ptsG (IPM89_10750).

Name of this pathway: Glycolysis / Gluconeogenesis - Candidatus Competibacteraceae bacterium Lyne_18-Q3-R50-59_BATAC.383_cln
KEGG pathway cbly00010
Class: Metabolism > Carbohydrate metabolism

## Modules complete in this genome
* Glycolysis, core module involving three-carbon compounds (M00002)
* Gluconeogenesis, oxaloacetate => fructose-6P (M00003)
* Glycolysis (Embden-Meyerhof pathway), glucose => pyruvate (M00001)
* Pyruvate oxidation, pyruvate => acetyl-CoA (M00307)
